A KEGG organism pathway
Organism: Algihabitans albus (Prokaryotes > Bacteria > Alphaproteobacteria > Algihabitans)
Genes are placed on KEGG's reference pathway by orthology. The organism may not use every step.
Only part of this genome's gene assignments is listed here.

## Reactions
Carbamoyl phosphate => Carbamate. ATP + Carbamate <=> ADP + Carbamoyl phosphate (R01395, EC 2.7.2.2). Catalysed by carbamate kinase: arcC (ABWI00_13865).
Ammonia => L-Glutamine. ATP + L-Glutamate + Ammonia <=> ADP + Orthophosphate + L-Glutamine (R00253, EC 6.3.1.2). Catalysed by glutamine synthetase: ABWI00_01385, ABWI00_03565, glnA (ABWI00_06880), ABWI00_07600, ABWI00_10265, glnT (ABWI00_21095).
L-Glutamate <=> Ammonia. L-Glutamate + NAD+ + H2O <=> 2-Oxoglutarate + Ammonia + NADH + H+ (R00243, EC 1.4.1.2). Catalysed by glutamate dehydrogenase: ABWI00_16745.
L-Glutamate <=> Ammonia. L-Glutamate + NADP+ + H2O <=> 2-Oxoglutarate + Ammonia + NADPH + H+ (R00248, EC 1.4.1.13). Catalysed by glutamate synthase (NADPH) large chain: gltB (ABWI00_19560); glutamate synthase (NADPH) small chain: ABWI00_19555.
L-Glutamine => L-Glutamate. 2 L-Glutamate + NADP+ <=> L-Glutamine + 2-Oxoglutarate + NADPH + H+ (R00114, EC 1.4.1.13). Catalysed by glutamate synthase (NADPH) large chain: gltB; glutamate synthase (NADPH) small chain: ABWI00_19555.
CO2 => HCO3-. HCO3- + H+ <=> CO2 + H2O (R10092, EC 4.2.1.1). Catalysed by carbonic anhydrase: ABWI00_14100.
2-Nitropropane => Nitrite. Ethylnitronate + Oxygen + Reduced FMN <=> Acetaldehyde + Nitrite + FMN + H2O (R00025, EC 1.13.12.16). Catalysed by nitronate monooxygenase: ABWI00_10655, ABWI00_15240.

This pathway is Nitrogen metabolism - Algihabitans albus.
KEGG pathway aalu00910
Class: Metabolism > Energy metabolism
